Proline degradation in Aestuariibaculum lutulentum L182

Genome GCF_032926325.1 (Bacteroidota); 2 of 2 orthologous groups present.

- AdhE, Succinate-semialdehyde dehydrogenase (COG1012; EC 1.2.1.16): R1X58_RS03060 (WP_240571884.1, 499 aa), R1X58_RS06840 (WP_240572607.1, 517 aa), R1X58_RS08200 (WP_240573667.1, 530 aa), R1X58_RS09715 (WP_240574718.1, 542 aa), R1X58_RS09900 (WP_240574805.1, 479 aa)
- PutA, Proline dehydrogenase (COG0506; EC 1.5.5.2): R1X58_RS14225 (WP_240575002.1, 391 aa)
